MapMan bin: Multi-process regulation > RAM (Regulation of Ace2 and Morphogenesis) signalling > scaffold component (MO25)
Species: Eragrostis curvula
Database: MapMan bin assignment (PLAZA 5.0)
Identifier: 27.12.4
Parent bin: Multi-process regulation > RAM (Regulation of Ace2 and Morphogenesis) signalling

Genes assigned to this bin (6):
EJB05_06545, EJB05_07864, EJB05_10806, EJB05_11541, EJB05_34817, EJB05_50498
